Organism: Streptomyces oceani. Proteins placed by automatic annotation (unreviewed entries).

Sub-pathway: (S)-dihydroorotate from bicarbonate
Step 1 of 3: carbamoyl-phosphate synthase (glutamine-hydrolyzing) (EC 6.3.5.5); glutaminase (EC 3.5.1.2). Genes: carA (AN216_18705, A0A1E7JYE0)
  hydrogencarbonate + L-glutamine + 2 ATP + H2O = carbamoyl phosphate + L-glutamate + 2 ADP + phosphate + 2 H(+) [RHEA:18633]
  L-glutamine + H2O = L-glutamate + NH4(+) [RHEA:15889]
Step 1 of 3: carbamoyl-phosphate synthase (glutamine-hydrolyzing) (EC 6.3.5.5); carbamoyl-phosphate synthase (ammonia) (EC 6.3.4.16). Genes: carB (AN216_18700, A0A1E7JYC7)
  hydrogencarbonate + L-glutamine + 2 ATP + H2O = carbamoyl phosphate + L-glutamate + 2 ADP + phosphate + 2 H(+) [RHEA:18633]
  hydrogencarbonate + NH4(+) + 2 ATP = carbamoyl phosphate + 2 ADP + phosphate + 2 H(+) [RHEA:18029]
Step 2 of 3: aspartate carbamoyltransferase (EC 2.1.3.2). Genes: pyrB (AN216_18720, A0A1E7JYC8)
  carbamoyl phosphate + L-aspartate = N-carbamoyl-L-aspartate + phosphate + H(+) [RHEA:20013]
Step 3 of 3: dihydroorotase (EC 3.5.2.3). Genes: pyrC (AN216_18715, A0A1E7JY89)
  (S)-dihydroorotate + H2O = N-carbamoyl-L-aspartate + H(+) [RHEA:24296]

Sub-pathway: orotate from (S)-dihydroorotate (quinone route)
Step 1 of 1: dihydroorotate dehydrogenase (quinone) (EC 1.3.5.2). Genes: pyrD (AN216_18695, A0A1E7JYB7)
  (S)-dihydroorotate + a quinone = orotate + a quinol [RHEA:30187]

Sub-pathway: UMP from orotate
Step 1 of 2: orotate phosphoribosyltransferase (EC 2.4.2.10). Genes: pyrE (AN216_20440, A0A1E7JXM1)
  orotidine 5'-phosphate + diphosphate = orotate + 5-phospho-alpha-D-ribose 1-diphosphate [RHEA:10380]
Step 2 of 2: orotidine-5'-phosphate decarboxylase (EC 4.1.1.23). Genes: pyrF (AN216_18690, A0A1E7JYM1)
  orotidine 5'-phosphate + H(+) = UMP + CO2 [RHEA:11596]

Pathway: UMP biosynthesis via de novo pathway (pyrimidine metabolism) in Streptomyces oceani.
